Porphyrin and chlorophyll metabolism in Vagococcus vulneris
Subsystem of 1977869.3 (emmamglass/ProbioticsAndWomensHealth), a genome-scale metabolic model of Vagococcus vulneris. It holds 10 reactions and 16 genes.
The model file names no subsystems; reactions are grouped by the subsystem or pathway that their identifiers have in BiGG, VMH, KEGG or MetaCyc, so a group may be only a fragment of its pathway.
Identifiers like csr:Cspa_c34350 are KEGG genes, often of other species, which seem to stand in for this genome's matching genes.

reaction | equation | compartment | EC | gene rule | PMID
Coproporphyrinogen-Iii:S-Adenosyl-L-Methionine Oxidoreductase(Decarboxylating) | 2 S-Adenosyl-L-methionine + CoproporphyrinogenIII <-> ProtoporphyrinogenIX + 2 5'-Deoxyadenosine + 2 CO2 + 2 L-Methionine | cytosol | 1.3.98.3, 1.3.99.22 | csr:Cspa_c34350 or bwh:A9C19_05950 or falb:HYN59_02335 | -
protoporphyrinogen IX:menaquinone oxidoreductase | ProtoporphyrinogenIX + 3 mql7 <-> Protoporphyrin + 3 Menaquinol | cytosol | 1.3.5.3 | vcp:H9L18_13760 | -
FCLT | Protoporphyrin + Fe2+ <-> Heme + 2 H+ | cytosol | 4.99.1.1 | vah:G7081_05095 | -
S-Adenosyl-L-Methionine:Cobalt-Precorrin-5B (C1)-Methyltransferase | Cobalt-precorrin 5B + S-Adenosyl-L-methionine <-> S-Adenosyl-homocysteine + Cobalt-precorrin 6 + H+ | cytosol | 2.1.1.195 | pth:PTH_0951 or fpa:FPR_29210 or fpr:FP2_02770 | -
S-adenosyl-L-methionine:precorrin-4 C11 methyltransferase | Precorrin 4 + S-Adenosyl-L-methionine <-> Precorrin 5 + S-Adenosyl-homocysteine + H+ | cytosol | 2.1.1.133 | metk:FVF72_08555 | -
Precorrin-4 C11-Methyltransferase | Cobalt-precorrin 4 + S-Adenosyl-L-methionine <-> Cobalt-precorrin 5 + S-Adenosyl-homocysteine | cytosol | 2.1.1.133 | metk:FVF72_08555 | -
Anaerobic Cobalt Chelatase | Co2+ + Sirohydrochlorin <-> Cobalt-precorrin 2 + 2 H+ | cytosol | 4.99.1.3 | kal:KALB_1452 or lgo:JCM16774_2166 | -
CobT | Dimethylbenzimidazole + Nicotinate ribonucleotide <-> H+ + Niacin + alpha-Ribazole 5'-phosphate | cytosol | 2.4.2.21 | bpsa:BBU_1201 | -
alpha-ribazole 5-phosphate phosphatase | alpha-Ribazole 5'-phosphate + H2O -> alpha-Ribazole + Phosphate | cytosol | 3.1.3.73 | lcx:LCA12A_0173 or caqu:CAQU_08790 or thep:DYI95_010310 | -
adenosylcobyric acid synthase (glutamine-hydrolysing) | Adenosyl cobyrinate diamide + 4 H2O + 4 ATP + 4 L-Glutamine <-> Adenosylcobyric acid + 4 ADP + 4 Phosphate + 4 L-Glutamate + 4 H+ | cytosol | 6.3.5.10 | mru:mru_1638 | -

Genes: csr:Cspa_c34350, bwh:A9C19_05950, falb:HYN59_02335, lcx:LCA12A_0173, caqu:CAQU_08790, thep:DYI95_010310, pth:PTH_0951, fpa:FPR_29210, fpr:FP2_02770, metk:FVF72_08555, kal:KALB_1452, lgo:JCM16774_2166, bpsa:BBU_1201, vah:G7081_05095, mru:mru_1638, vcp:H9L18_13760